Organism: Lonicera japonica
Source: MapMan bin assignment (PLAZA 5.0)

Global genome (4):
Lj2A1081T41 Lj2C325T8 Lj4A148G20 Lj4C263T11

Transcription-coupled (6):
Lj1A1060G23, Lj1C69T5, Lj2C37G1, Lj3C919G2, Lj4A758G74, Lj7A500T115

Multi-functional TFIIh complex (13):
Lj8A218G25, Lj7A690T49, Lj4A622G16, Lj1A187G25, Lj1C682G4, Lj9A721G60, Lj2A1174G27, Lj5A154G73, Lj3A773G17, Lj2C182G1, Lj4A622G15, Lj1A897G41, Lj3C711T10

XPF-ERCC1 endonuclease complex (2):
Lj8C277T15, Lj9A683T26

Endonuclease (1):
Lj7A589G58

MapMan bin: DNA damage response > nucleotide excision repair (NER)
Identifier: 14.6
Parent bin: DNA damage response
Child terms with annotated genes: DNA damage response > nucleotide excision repair (NER) > global genome nucleotide excision repair (GG-NER) (4); DNA damage response > nucleotide excision repair (NER) > transcription-coupled nucleotide excision repair (TC-NER) (6); DNA damage response > nucleotide excision repair (NER) > multi-functional TFIIh complex (13); DNA damage response > nucleotide excision repair (NER) > XPF-ERCC1 DNA repair endonuclease complex (2); DNA damage response > nucleotide excision repair (NER) > DNA repair endonuclease (XPG) (1)
